Glycerol degradation via glycerol kinase pathway in Corynebacterium crudilactis

Class: Polyol metabolism. Proteins placed by automatic annotation (unreviewed entries).

Sub-pathway: sn-glycerol 3-phosphate from glycerol
Step 1 of 1: glycerol kinase (EC 2.7.1.30). Genes: glpK (ccrud_13155, A0A172QWH0)
  glycerol + ATP = sn-glycerol 3-phosphate + ADP + H(+) [RHEA:21644]
